Cell wall organisation > cellulose > cellulose-hemicellulose network assembly
Allium sativum, MapMan bin assignment (PLAZA 5.0)

Identifier: 21.1.2
Parent bin: Cell wall organisation > cellulose
Child terms with annotated genes: Cell wall organisation > cellulose > cellulose-hemicellulose network assembly > regulatory protein (CTL) (4); Cell wall organisation > cellulose > cellulose-hemicellulose network assembly > regulatory protein (COB) (27); Cell wall organisation > cellulose > cellulose-hemicellulose network assembly > regulatory protein (KOBITO) (3)

Cell wall organisation > cellulose > cellulose-hemicellulose network assembly > regulatory protein (CTL) (4):
Asa7G00877, Asa7G03617, Asa0G02050, Asa8G05031

Cell wall organisation > cellulose > cellulose-hemicellulose network assembly > regulatory protein (COB) (27):
- Asa0G05805
- Asa1G02099
- Asa1G02326
- Asa1G04533
- Asa1G04744
- Asa2G00360
- Asa2G06089
- Asa2G06891
- Asa2G06902
- Asa4G00274
- Asa4G01381
- Asa4G02648
- Asa4G02799
- Asa4G03415
- Asa4G06029
- Asa5G01436
- Asa5G02084
- Asa5G03053
- Asa5G03363
- Asa6G03220
- Asa7G00911
- Asa7G01964
- Asa7G01965
- Asa7G06909
- Asa8G01815
- Asa8G01851
- Asa8G02176

Cell wall organisation > cellulose > cellulose-hemicellulose network assembly > regulatory protein (KOBITO) (3):
- Asa3G03722
- Asa3G03730
- Asa8G04895
